CDP-diacylglycerol biosynthesis in Ecytonucleospora hepatopenaei

Class: Phospholipid metabolism. Proteins placed by automatic annotation (unreviewed entries).

Sub-pathway: CDP-diacylglycerol from sn-glycerol 3-phosphate
Step 3 of 3: phosphatidate cytidylyltransferase (EC 2.7.7.41). Genes: CDS1 (EHP00_255, A0A1W0E6U4)
  a 1,2-diacyl-sn-glycero-3-phosphate + CTP + H(+) = a CDP-1,2-diacyl-sn-glycerol + diphosphate [RHEA:16229]
